# Biotin metabolism - Antarcticibacterium flavum
KEGG pathway afla00780
Organism: Antarcticibacterium flavum (Prokaryotes > Bacteria > Bacteroidota > Antarcticibacterium)
Derived from the reference map by orthology, which does not show that the pathway is active here.
Class: Metabolism > Metabolism of cofactors and vitamins

## Pimeloyl-ACP biosynthesis, BioC-BioH pathway, malonyl-ACP => pimeloyl-ACP (module M00572, partly present)
1) Malonyl-[acyl-carrier protein] => Malonyl-[acp] methyl ester. Reaction R09543. No gene is listed for this step.
2) Malonyl-[acp] methyl ester => 3-Ketoglutaryl-[acp] methyl ester. Malonyl-[acp] methyl ester + Malonyl-[acyl-carrier protein] <=> 3-Ketoglutaryl-[acp] methyl ester + CO2 + Acyl-carrier protein (R10115, EC 2.3.1.179, 2.3.1.41). Catalysed by 3-oxoacyl-[acyl-carrier-protein] synthase I: FHG64_00995, FHG64_01265; 3-oxoacyl-[acyl-carrier-protein] synthase II: fabF (FHG64_10050).
3) 3-Ketoglutaryl-[acp] methyl ester => 3-Hydroxyglutaryl-[acp] methyl ester. 3-Ketoglutaryl-[acp] methyl ester + NADPH + H+ <=> 3-Hydroxyglutaryl-[acp] methyl ester + NADP+ (R10116, EC 1.1.1.100). Catalysed by 3-oxoacyl-[acyl-carrier protein] reductase: FHG64_00320, fabG (FHG64_00975), fabG (FHG64_01775).
4) 3-Hydroxyglutaryl-[acp] methyl ester => Enoylglutaryl-[acp] methyl ester. 3-Hydroxyglutaryl-[acp] methyl ester <=> Enoylglutaryl-[acp] methyl ester + H2O (R10117, EC 4.2.1.59). Catalysed by 3-hydroxyacyl-[acyl-carrier-protein] dehydratase: FHG64_01030, FHG64_01255.
5) Enoylglutaryl-[acp] methyl ester => Glutaryl-[acp] methyl ester. Enoylglutaryl-[acp] methyl ester + NADPH + H+ <=> Glutaryl-[acp] methyl ester + NADP+ (R10118, EC 1.3.1.10). Catalysed by enoyl-[acyl-carrier protein] reductase I: FHG64_14495.
6) Glutaryl-[acp] methyl ester => 3-Ketopimeloyl-[acp] methyl ester. Glutaryl-[acp] methyl ester + Malonyl-[acyl-carrier protein] <=> 3-Ketopimeloyl-[acp] methyl ester + CO2 + Acyl-carrier protein (R10119, EC 2.3.1.179, 2.3.1.41). Catalysed by 3-oxoacyl-[acyl-carrier-protein] synthase I: FHG64_00995, FHG64_01265; 3-oxoacyl-[acyl-carrier-protein] synthase II: fabF.
7) 3-Ketopimeloyl-[acp] methyl ester => 3-Hydroxypimeloyl-[acp] methyl ester. 3-Ketopimeloyl-[acp] methyl ester + NADPH + H+ <=> 3-Hydroxypimeloyl-[acp] methyl ester + NADP+ (R10120, EC 1.1.1.100). Catalysed by 3-oxoacyl-[acyl-carrier protein] reductase: FHG64_00320, fabG.
8) 3-Hydroxypimeloyl-[acp] methyl ester => Enoylpimeloyl-[acp] methyl ester. 3-Hydroxypimeloyl-[acp] methyl ester <=> Enoylpimeloyl-[acp] methyl ester + H2O (R10121, EC 4.2.1.59). Catalysed by 3-hydroxyacyl-[acyl-carrier-protein] dehydratase: FHG64_01030, FHG64_01255.
9) Enoylpimeloyl-[acp] methyl ester => Pimeloyl-[acyl-carrier protein] methyl ester. Enoylpimeloyl-[acp] methyl ester + NADPH + H+ <=> Pimeloyl-[acyl-carrier protein] methyl ester + NADP+ (R10122, EC 1.3.1.10). Catalysed by enoyl-[acyl-carrier protein] reductase I: FHG64_14495.
10) Pimeloyl-[acyl-carrier protein] methyl ester => Pimeloyl-[acyl-carrier protein]. Reaction R09725. No gene is listed for this step.

## Biotin biosynthesis, pimeloyl-ACP/CoA => biotin (module M00123, partly present)
1) Pimeloyl-[acyl-carrier protein] => 8-Amino-7-oxononanoate. Reaction R10124. No gene is listed for this step.
2) New starting compound: Pimeloyl-CoA => 8-Amino-7-oxononanoate. Reaction R03210. No gene is listed for this step.
3) 8-Amino-7-oxononanoate => 7,8-Diaminononanoate. S-Adenosyl-L-methionine + 8-Amino-7-oxononanoate <=> S-Adenosyl-4-methylthio-2-oxobutanoate + 7,8-Diaminononanoate (R03231, EC 2.6.1.62). Catalysed by adenosylmethionine---8-amino-7-oxononanoate aminotransferase: bioA (FHG64_10590).
4) 7,8-Diaminononanoate => Dethiobiotin. ATP + 7,8-Diaminononanoate + CO2 <=> ADP + Orthophosphate + Dethiobiotin (R03182, EC 6.3.3.3). Catalysed by dethiobiotin synthetase: bioD (FHG64_10585).
5) Dethiobiotin => Biotin. Dethiobiotin + Sulfur donor + 2 S-Adenosyl-L-methionine + 2 e- + 2 H+ <=> Biotin + 2 L-Methionine + 2 5'-Deoxyadenosine (R01078, EC 2.8.1.6). Catalysed by biotin synthase: bioB (FHG64_10605).

## Further reactions
- 8-Amino-7-(carboxyamino)nonanoate => Dethiobiotin. 8-Amino-7-(carboxyamino)nonanoate + ATP <=> Dethiobiotin + ADP + Orthophosphate (R12934, EC 6.3.3.3). Catalysed by dethiobiotin synthetase: bioD.
- Biotin => Biotinyl-5'-AMP. ATP + Biotin <=> Diphosphate + Biotinyl-5'-AMP (R01074, EC 6.3.4.15). Catalysed by BirA family transcriptional regulator, biotin operon repressor / biotin---[acetyl-CoA-carboxylase] ligase: FHG64_13895.
- Biotinyl-5'-AMP => Holo-[carboxylase]. Biotinyl-5'-AMP + Apo-[carboxylase] <=> AMP + Holo-[carboxylase] (R05145, EC 6.3.4.15). Catalysed by BirA family transcriptional regulator, biotin operon repressor / biotin---[acetyl-CoA-carboxylase] ligase: FHG64_13895.
